Organism: Micromonospora sediminicola. Proteins placed by automatic annotation (unreviewed entries).

Sub-pathway: 2-oxobutanoate from pyruvate
Step 1 of 3: (R)-citramalate synthase (EC 2.3.3.21). Genes: GA0070622_5409 (A0A1A9BFM9)
  pyruvate + acetyl-CoA + H2O = (3R)-citramalate + CoA + H(+) [RHEA:19045]

Sub-pathway: L-isoleucine from 2-oxobutanoate
Step 1 of 4: acetolactate synthase (EC 2.2.1.6). Genes: GA0070622_5420 (A0A1A9BGW8), GA0070622_5421 (A0A1A9BHH4)
  2 pyruvate + H(+) = (2S)-2-acetolactate + CO2 [RHEA:25249]
Step 2 of 4: ketol-acid reductoisomerase (NADP(+)) (EC 1.1.1.86); ketol-acid reductoisomerase [NAD(P)(+)] (EC 1.1.1.383). Genes: ilvC (GA0070622_5419, A0A1A9BFP2)
  (2R)-2,3-dihydroxy-3-methylbutanoate + NADP(+) = (2S)-2-acetolactate + NADPH + H(+) [RHEA:22068]
  (2R,3R)-2,3-dihydroxy-3-methylpentanoate + NADP(+) = (S)-2-ethyl-2-hydroxy-3-oxobutanoate + NADPH + H(+) [RHEA:13493]
Step 3 of 4: dihydroxy-acid dehydratase (EC 4.2.1.9). Genes: ilvD (GA0070622_5423, A0A1A9BH87)
  (2R,3R)-2,3-dihydroxy-3-methylpentanoate = (S)-3-methyl-2-oxopentanoate + H2O [RHEA:27694]
  (2R)-2,3-dihydroxy-3-methylbutanoate = 3-methyl-2-oxobutanoate + H2O [RHEA:24809]
Step 4 of 4: branched-chain-amino-acid transaminase (EC 2.6.1.42). Genes: GA0070622_5414 (A0A1A9BFN4)
  L-leucine + 2-oxoglutarate = 4-methyl-2-oxopentanoate + L-glutamate [RHEA:18321]
  L-isoleucine + 2-oxoglutarate = (S)-3-methyl-2-oxopentanoate + L-glutamate [RHEA:24801]
  L-valine + 2-oxoglutarate = 3-methyl-2-oxobutanoate + L-glutamate [RHEA:24813]

Pathway: L-isoleucine biosynthesis (amino-acid biosynthesis) in Micromonospora sediminicola.
